# Polyamine metabolism > putrescine biosynthesis > plastidial/nuclear pathway > agmatine iminohydrolase

Organism: Chara braunii
Source: MapMan bin assignment (PLAZA 5.0)

Genes assigned to this bin (1):
- CBR_g22406

Identifier: 8.1.1.2
Parent bin: Polyamine metabolism > putrescine biosynthesis > plastidial/nuclear pathway
